A KEGG organism pathway
Organism: Corynebacterium massiliense (Prokaryotes > Bacteria > Actinomycetota > Corynebacterium)
Genes are placed on KEGG's reference pathway by orthology. The organism may not use every step.

Reactions
* Succinate + Quinone => Fumarate + Hydroquinone. Quinone + Succinate <=> Hydroquinone + Fumarate (R02164, EC 1.3.5.1). Catalysed by succinate dehydrogenase flavoprotein subunit: frdA (CMASS_01160); succinate dehydrogenase iron-sulfur subunit: frdB (CMASS_01165); succinate dehydrogenase cytochrome b subunit: CMASS_01155.

Other genes on the map
* CMASS_05250: NADH dehydrogenase-like protein [K03885; EC 1.6.5.9]
* aioB (CMASS_07185): Arsenite oxidase subunit AioB precursor [K03890; EC 7.1.1.8]
* petB (CMASS_07180): Cytochrome b6 [K03891; EC 7.1.1.8]
* qcrC (CMASS_07190): Menaquinol-cytochrome c reductase cytochrome c subunit [K03889; EC 7.1.1.8]
* ctaB (CMASS_05580): Protoheme IX farnesyltransferase [K02257; EC 2.5.1.141]
* ctaE (CMASS_07195): Cytochrome c oxidase subunit 3 [K02276; EC 7.1.1.9]
* ctaD (CMASS_08420): Cytochrome c oxidase subunit 1 [K02274; EC 7.1.1.9]
* ctaC (CMASS_07205): Cytochrome c oxidase subunit 2 precursor [K02275; EC 7.1.1.9]
* ctaA (CMASS_05570): Heme A synthase [K02259; EC 1.17.99.9]
* atpA (CMASS_04445): ATP synthase subunit alpha [K02111; EC 7.1.2.2, 7.2.2.1]
* atpD (CMASS_04455): ATP synthase subunit beta [K02112; EC 7.1.2.2, 7.2.2.1]
* atpG (CMASS_04450): ATP synthase gamma chain [K02115]
* atpH (CMASS_04440): ATP synthase subunit delta [K02113]
* atpC (CMASS_04460): ATP synthase epsilon chain [K02114]
* atpB (CMASS_04425): ATP synthase subunit a [K02108]
* atpF (CMASS_04435): ATP synthase subunit b [K02109]
* atpE (CMASS_04430): ATP synthase subunit c [K02110]
* ppa (CMASS_09110): Inorganic pyrophosphatase [K01507; EC 3.6.1.1]
* CMASS_03575: Polyphosphate kinase 2 (PPK2) [K22468; EC 2.7.4.34]
* CMASS_09185: Polyphosphate kinase 2 (PPK2) [K22468; EC 2.7.4.34]

Name of this pathway: Oxidative phosphorylation - Corynebacterium massiliense
KEGG pathway cmas00190
Class: Metabolism > Energy metabolism

Modules complete in this genome
* Cytochrome bc1 complex respiratory unit (M00151)
* Cytochrome c oxidase, prokaryotes (M00155)
* F-type ATPase, prokaryotes and chloroplasts (M00157)
